2-deoxy-D-ribose 1-phosphate degradation in Lepidothrix coronata

Class: Carbohydrate degradation. Proteins placed by automatic annotation (unreviewed entries).

Sub-pathway: D-glyceraldehyde 3-phosphate and acetaldehyde from 2-deoxy-alpha-D-ribose 1-phosphate
Step 2 of 2: deoxyribose-phosphate aldolase (EC 4.1.2.4). Genes: DERA (A0A6J0HYE9)
  2-deoxy-D-ribose 5-phosphate = D-glyceraldehyde 3-phosphate + acetaldehyde [RHEA:12821]
